Organism: Zoysia japonica ssp. nagirizaki
Source: MapMan bin assignment (PLAZA 5.0)

Genes assigned to this bin (9):
Zjn_sc00112.1.g00330.1.am.mk, Zjn_sc00009.1.g02770.1.am.mk, Zjn_sc04984.1.g00010.1.am.mk, Zjn_sc00023.1.g03820.1.sm.mk, Zjn_sc00013.1.g09940.1.sm.mk, Zjn_sc00061.1.g00570.1.am.mk, Zjn_sc00014.1.g09930.1.am.mk, Zjn_sc00007.1.g01360.1.sm.mk, Zjn_sc00037.1.g04100.1.sm.mk

MapMan bin: Multi-process regulation > Rop-GTPase regulatory system > ROP GTPase effector activities > GTPase effector (RIC)
Identifier: 27.4.5.2
Parent bin: Multi-process regulation > Rop-GTPase regulatory system > ROP GTPase effector activities
